Organism: Mus musculus (translated from human by orthology)
Evidence: text mining, prediction, high-throughput screens or automatic expansion of pathway diagrams; not curated as such by hand

Text-mined or predicted regulation:
Phosphorylation at Thr34 by Ccnb1 [REACH, Sparser; PMID 10949038, 16762323, 18936249, 19470789, 21765467, 28392503, 32373497]; Pak2 [Sparser; PMID 11733216, 21289859]; Cdk2 [KEA, Sparser; PMID 17570479, 12150824]; Trp53rkb [REACH, Sparser; PMID 29483219]; Trp53rka [REACH, Sparser; PMID 29483219]; Mapk14 [KEA; PMID 17570479]

Target: Birc5
Identifier: O70201
Protein name: Baculoviral IAP repeat-containing protein 5